MapMan bin: Protein modification > phosphorylation > CMGC protein kinase superfamily > CDK protein kinase families
Species: Beta vulgaris
Database: MapMan bin assignment (PLAZA 5.0)
Identifier: 18.4.3.1
Parent bin: Protein modification > phosphorylation > CMGC protein kinase superfamily
Child terms with annotated genes: Protein modification > phosphorylation > CMGC protein kinase superfamily > CDK protein kinase families > protein kinase (CDKA) (1); Protein modification > phosphorylation > CMGC protein kinase superfamily > CDK protein kinase families > protein kinase (CDKB) (2); Protein modification > phosphorylation > CMGC protein kinase superfamily > CDK protein kinase families > protein kinase (CDKC) (5); Protein modification > phosphorylation > CMGC protein kinase superfamily > CDK protein kinase families > protein kinase (CDKD/CDK7) (1); Protein modification > phosphorylation > CMGC protein kinase superfamily > CDK protein kinase families > protein kinase (CDKE/CDK8) (1); Protein modification > phosphorylation > CMGC protein kinase superfamily > CDK protein kinase families > protein kinase (CDKF/CDK20) (1); Protein modification > phosphorylation > CMGC protein kinase superfamily > CDK protein kinase families > protein kinase (CDKG) (3); Protein modification > phosphorylation > CMGC protein kinase superfamily > CDK protein kinase families > protein kinase (CDK9) (7)

Protein modification > phosphorylation > CMGC protein kinase superfamily > CDK protein kinase families > protein kinase (CDKA) (1):
EL10Ac1g01003

Protein modification > phosphorylation > CMGC protein kinase superfamily > CDK protein kinase families > protein kinase (CDKB) (2):
EL10Ac9g22447, EL10Ac1g01853

Protein modification > phosphorylation > CMGC protein kinase superfamily > CDK protein kinase families > protein kinase (CDKC) (5):
EL10Ac4g10050, EL10Ac6g14309, EL10Ac6g14610, EL10Ac6g15112, EL10Ac8g18878

Protein modification > phosphorylation > CMGC protein kinase superfamily > CDK protein kinase families > protein kinase (CDKD/CDK7) (1):
EL10Ac5g11508

Protein modification > phosphorylation > CMGC protein kinase superfamily > CDK protein kinase families > protein kinase (CDKE/CDK8) (1):
EL10Ac4g09669

Protein modification > phosphorylation > CMGC protein kinase superfamily > CDK protein kinase families > protein kinase (CDKF/CDK20) (1):
EL10Ac8g18438

Protein modification > phosphorylation > CMGC protein kinase superfamily > CDK protein kinase families > protein kinase (CDKG) (3):
EL10As4g23452, EL10Ac6g13444, EL10Ac4g09701

Protein modification > phosphorylation > CMGC protein kinase superfamily > CDK protein kinase families > protein kinase (CDK9) (7):
EL10Ac1g01642, EL10Ac2g03026, EL10Ac4g08180, EL10Ac4g09230, EL10Ac5g11070, EL10Ac5g11338, EL10Ac9g20783
